Cysteine and methionine metabolism - Caldimonas brevitalea
KEGG pathway pbh00270
Organism: Caldimonas brevitalea (Prokaryotes > Bacteria > Betaproteobacteria > Caldimonas)
Projected from a reference pathway through KEGG orthologs, so not all of it need apply to this organism.
Class: Metabolism > Amino acid metabolism

Cysteine biosynthesis, serine => cysteine (module M00021, complete in this genome)
Step 1: L-Serine <=> O-Acetyl-L-serine. L-Serine + Acetyl-CoA <=> O-Acetyl-L-serine + CoA (R00586, EC 2.3.1.30). Catalysed by serine O-acetyltransferase: cysE (AAW51_3206), cysE (AAW51_3273), AAW51_4226.
Step 2: O-Acetyl-L-serine + Hydrogen sulfide => L-Cysteine. O-Acetyl-L-serine + Hydrogen sulfide <=> L-Cysteine + Acetate (R00897, EC 2.5.1.47). Catalysed by cysteine synthase: cysK (AAW51_1782), cysK (AAW51_2782).

Cysteine biosynthesis, homocysteine + serine => cysteine (module M00338, complete in this genome)
Step 1: L-Serine + L-Homocysteine => L-Cystathionine. L-Serine + L-Homocysteine <=> L-Cystathionine + H2O (R01290, EC 4.2.1.22). Catalysed by cystathionine beta-synthase: AAW51_3492.
Step 2: L-Cystathionine <=> L-Cysteine. L-Cystathionine + H2O <=> L-Cysteine + Ammonia + 2-Oxobutanoate (R01001, EC 4.4.1.1). Catalysed by cystathionine gamma-lyase: AAW51_3491.

Methionine biosynthesis, aspartate => homoserine => methionine (module M00017, partly present)
Step 1: L-Aspartate => 4-Phospho-L-aspartate. ATP + L-Aspartate <=> ADP + 4-Phospho-L-aspartate (R00480, EC 2.7.2.4). Catalysed by aspartate kinase: lysC (AAW51_1981).
Step 2: 4-Phospho-L-aspartate => L-Aspartate 4-semialdehyde. L-Aspartate 4-semialdehyde + Orthophosphate + NADP+ <=> 4-Phospho-L-aspartate + NADPH + H+ (R02291, EC 1.2.1.11). Catalysed by aspartate-semialdehyde dehydrogenase: asd (AAW51_1587).
Step 3: L-Aspartate 4-semialdehyde <=> L-Homoserine. L-Homoserine + NAD+ <=> L-Aspartate 4-semialdehyde + NADH + H+ (R01773, EC 1.1.1.3). Catalysed by homoserine dehydrogenase: AAW51_2360. Alternatively: L-Homoserine + NADP+ <=> L-Aspartate 4-semialdehyde + NADPH + H+ (R01775, EC 1.1.1.3). Catalysed by homoserine dehydrogenase: AAW51_2360.
Step 4: L-Homoserine <=> O-Succinyl-L-homoserine. Succinyl-CoA + L-Homoserine <=> CoA + O-Succinyl-L-homoserine (R01777, EC 2.3.1.46). Catalysed by homoserine O-acetyltransferase/O-succinyltransferase: metX (AAW51_0244).
Step 5: O-Succinyl-L-homoserine => L-Cystathionine. Reaction R03260. No gene is listed for this step.
Step 6: From the product of step 3: L-Homoserine => O-Phospho-L-homoserine. Reaction R01771. No gene is listed for this step.
Step 7: O-Phospho-L-homoserine => L-Cystathionine. Reaction R13363. No gene is listed for this step.
Step 8: L-Cystathionine => L-Homocysteine. L-Cystathionine + H2O <=> L-Homocysteine + Ammonia + Pyruvate (R01286, EC 4.4.1.13). Catalysed by cysteine-S-conjugate beta-lyase: metC (AAW51_2493).
Step 9: L-Homocysteine => L-Methionine. 5-Methyltetrahydrofolate + L-Homocysteine <=> Tetrahydrofolate + L-Methionine (R00946, EC 2.1.1.13). Catalysed by 5-methyltetrahydrofolate--homocysteine methyltransferase: AAW51_5075, metH (AAW51_5078). Alternatively: 5-Methyltetrahydropteroyltri-L-glutamate + L-Homocysteine <=> Tetrahydropteroyltri-L-glutamate + L-Methionine (R04405, EC 2.1.1.14). Catalysed by 5-methyltetrahydropteroyltriglutamate--homocysteine methyltransferase: metE (AAW51_2886).

Methionine degradation (module M00035, partly present)
Step 1: L-Methionine => S-Adenosyl-L-methionine. Orthophosphate + Diphosphate + S-Adenosyl-L-methionine <=> ATP + L-Methionine + H2O (R00177, EC 2.5.1.6). Catalysed by S-adenosylmethionine synthetase: metK (AAW51_0944).
Step 2: S-Adenosyl-L-methionine => S-Adenosyl-L-homocysteine. Reaction R04858. No gene is listed for this step.
Step 3: S-Adenosyl-L-homocysteine => L-Homocysteine. S-Adenosyl-L-homocysteine + H2O <=> Adenosine + L-Homocysteine (R00192, EC 3.13.2.1). Catalysed by adenosylhomocysteinase: AAW51_0940.
Step 4: L-Serine + L-Homocysteine => L-Cystathionine. Reaction R01290 (AAW51_3492), as in step 1 of module M00338.

Further reactions
* S-Adenosyl-L-methionine => S-Adenosylmethioninamine. S-Adenosyl-L-methionine + H+ <=> S-Adenosylmethioninamine + CO2 (R00178, EC 4.1.1.50). Catalysed by S-adenosylmethionine decarboxylase: speD (AAW51_4864).
* S-Adenosylmethioninamine => 5'-Methylthioadenosine. S-Adenosylmethioninamine + Putrescine <=> 5'-Methylthioadenosine + Spermidine (R01920, EC 2.5.1.16). Catalysed by spermidine synthase: AAW51_3825, speE (AAW51_4866).
* 5'-Methylthioadenosine => 5-Methylthio-D-ribose. 5'-Methylthioadenosine + H2O <=> Adenine + 5-Methylthio-D-ribose (R01401, EC 3.2.2.9). Catalysed by adenosylhomocysteine nucleosidase: mtnN (AAW51_0197), mtnN (AAW51_3575).
* 5'-Methylthioadenosine => S-Methyl-5-thio-D-ribose 1-phosphate. 5'-Methylthioadenosine + Orthophosphate <=> Adenine + S-Methyl-5-thio-D-ribose 1-phosphate (R01402, EC 2.4.2.28). Catalysed by purine-nucleoside/S-methyl-5'-thioadenosine phosphorylase / adenosine deaminase: AAW51_2906.
* 4-Methylthio-2-oxobutanoic acid => L-Methionine. 4-Methylthio-2-oxobutanoic acid + L-Glutamate <=> L-Methionine + 2-Oxoglutarate (R07396, EC 2.6.1.57). Catalysed by aromatic-amino-acid transaminase: tyrB (AAW51_3237), tyrB (AAW51_5345).
* S-Adenosyl-L-homocysteine => S-Ribosyl-L-homocysteine. S-Adenosyl-L-homocysteine + H2O <=> S-Ribosyl-L-homocysteine + Adenine (R00194, EC 3.2.2.9). Catalysed by adenosylhomocysteine nucleosidase: mtnN.
* Methanethiol => L-Methionine. O-Acetyl-L-homoserine + Methanethiol <=> L-Methionine + Acetate (R00651, EC 2.5.1.49). Catalysed by O-acetylhomoserine (thiol)-lyase: AAW51_1758, AAW51_4583.
* S-Adenosyl-L-methionine => N-Acyl-L-homoserine lactone + 5'-Methylthioadenosine. Acyl-[acyl-carrier protein] + S-Adenosyl-L-methionine <=> Acyl-carrier protein + 5'-Methylthioadenosine + N-Acyl-L-homoserine lactone (R08940, EC 2.3.1.184). Catalysed by acyl homoserine lactone synthase: AAW51_0198; acyl homoserine lactone synthase: AAW51_0117.
* L-Homoserine => O-Acetyl-L-homoserine. Acetyl-CoA + L-Homoserine <=> CoA + O-Acetyl-L-homoserine (R01776, EC 2.3.1.31). Catalysed by homoserine O-acetyltransferase/O-succinyltransferase: metX.
* O-Acetyl-L-homoserine => L-Homocysteine. O-Acetyl-L-homoserine + Hydrogen sulfide <=> L-Homocysteine + Acetate (R01287, EC 2.5.1.49). Catalysed by O-acetylhomoserine (thiol)-lyase: AAW51_1758, AAW51_4583.
* O-Acetyl-L-homoserine => L-Homocysteine. O-Acetyl-L-homoserine + Thiosulfate + Thioredoxin + H+ <=> L-Homocysteine + Sulfite + Thioredoxin disulfide + Acetate (R02026). Catalysed by O-acetylhomoserine (thiol)-lyase: AAW51_1758, AAW51_4583.
* 2-Oxobutanoate <=> (S)-2-Aminobutanoate. (S)-2-Aminobutanoate + 2-Oxoglutarate <=> 2-Oxobutanoate + L-Glutamate (R10991, EC 2.6.1.42). Catalysed by branched-chain amino acid aminotransferase: AAW51_5331, AAW51_5363.
* (S)-2-Aminobutanoate => gamma-L-Glutamyl-L-2-aminobutyrate. ATP + L-Glutamate + (S)-2-Aminobutanoate <=> ADP + Orthophosphate + gamma-L-Glutamyl-L-2-aminobutyrate (R10993, EC 6.3.2.2). Catalysed by glutamate---cysteine ligase: gshA (AAW51_5040).
* gamma-L-Glutamyl-L-2-aminobutyrate => Ophthalmate. ATP + gamma-L-Glutamyl-L-2-aminobutyrate + Glycine <=> ADP + Orthophosphate + Ophthalmate (R10994, EC 6.3.2.3). Catalysed by glutathione synthase: gshB (AAW51_5037).
* O-Succinyl-L-homoserine => L-Homocysteine. O-Succinyl-L-homoserine + Hydrogen sulfide <=> L-Homocysteine + Succinate (R01288, EC 2.5.1.-). Catalysed by O-succinylhomoserine sulfhydrylase: metZ (AAW51_1598).
* L-Cysteine <=> Pyruvate. L-Cysteine + H2O <=> Hydrogen sulfide + Pyruvate + Ammonia (R00782, EC 4.4.1.1, 4.4.1.13). Catalysed by cystathionine gamma-lyase: AAW51_3491; cysteine-S-conjugate beta-lyase: metC.
* Mercaptopyruvate => Pyruvate. Mercaptopyruvate + Thioredoxin <=> Hydrogen sulfide + Pyruvate + Thioredoxin disulfide (R03105, EC 2.8.1.2). Catalysed by thiosulfate/3-mercaptopyruvate sulfurtransferase: AAW51_1416.
* L-Cystine => Thiocysteine. L-Cystine + H2O <=> Pyruvate + Ammonia + Thiocysteine (R02408, EC 4.4.1.1, 4.4.1.13). Catalysed by cystathionine gamma-lyase: AAW51_3491; cysteine-S-conjugate beta-lyase: metC.
* L-Serine => Dehydroalanine. L-Serine <=> Dehydroalanine + H2O (R00590, EC 4.3.1.17). Catalysed by L-serine dehydratase: AAW51_1773.
* O-Phospho-L-serine <=> 3-Phosphonooxypyruvate. O-Phospho-L-serine + 2-Oxoglutarate <=> 3-Phosphonooxypyruvate + L-Glutamate (R04173, EC 2.6.1.52). Catalysed by phosphoserine aminotransferase: serC (AAW51_3728).
* 3-Phosphonooxypyruvate <=> 3-Phospho-D-glycerate. 3-Phospho-D-glycerate + NAD+ <=> 3-Phosphonooxypyruvate + NADH + H+ (R01513, EC 1.1.1.95). Catalysed by D-3-phosphoglycerate dehydrogenase / 2-oxoglutarate reductase: serA (AAW51_0294), serA (AAW51_2891).
* O-Phospho-L-serine => L-Cysteine. O-Phospho-L-serine + Hydrogen sulfide <=> L-Cysteine + Orthophosphate (R07274, EC 2.5.1.47). Catalysed by cysteine synthase: cysK.
* O-Acetyl-L-serine => S-Sulfo-L-cysteine. O-Acetyl-L-serine + Thiosulfate <=> S-Sulfo-L-cysteine + Acetate (R03132, EC 2.5.1.144). Catalysed by S-sulfo-L-cysteine synthase (O-acetyl-L-serine-dependent): cysM (AAW51_3874).
* (2R)-3-Sulfolactate <=> 3-Sulfopyruvate. (2R)-3-Sulfolactate + NAD+ <=> 3-Sulfopyruvate + NADH + H+ (R07136, EC 1.1.1.37). Catalysed by malate dehydrogenase: mdh (AAW51_1576).

Modules complete in this genome
* Cysteine biosynthesis, serine => cysteine (M00021)
* Cysteine biosynthesis, homocysteine + serine => cysteine (M00338)
